MapMan bin: Protein biosynthesis > organelle machinery > plastidial ribosome > small ribosomal subunit proteome > component psRPS2
Species: Saccharum spontaneum
Database: MapMan bin assignment (PLAZA 5.0)
Identifier: 17.7.2.2.2
Parent bin: Protein biosynthesis > organelle machinery > plastidial ribosome > small ribosomal subunit proteome

Genes assigned to this bin (1):
- Sspon.01G0049980-1B
